Multi-process regulation > ppGpp (hyperphosphorylated guanylate) signalling > ppGpp synthetase (CRSH)
Brassica napus, MapMan bin assignment (PLAZA 5.0)

Identifier: 27.13.1
Parent bin: Multi-process regulation > ppGpp (hyperphosphorylated guanylate) signalling

Genes assigned to this bin (2):
- A03p40200
- C03p48880
